Pyridoxal 5'-phosphate biosynthesis in Mycobacteroides franklinii

Class: Cofactor biosynthesis. Proteins placed by automatic annotation (unreviewed entries).

Member: pyridoxal 5'-phosphate synthase (glutamine hydrolyzing) (EC 4.3.3.6). Genes: pdxS (CCUG63697_03615, A0A4V3HUP6)
  aldehydo-D-ribose 5-phosphate + D-glyceraldehyde 3-phosphate + L-glutamine = pyridoxal 5'-phosphate + L-glutamate + phosphate + 3 H2O + H(+) [RHEA:31507]
Member: pyridoxal 5'-phosphate synthase (glutamine hydrolyzing) (EC 4.3.3.6); glutaminase (EC 3.5.1.2). Genes: pdxT (CCUG63697_03613, A0A4R8QZ30)
  aldehydo-D-ribose 5-phosphate + D-glyceraldehyde 3-phosphate + L-glutamine = pyridoxal 5'-phosphate + L-glutamate + phosphate + 3 H2O + H(+) [RHEA:31507]
  L-glutamine + H2O = L-glutamate + NH4(+) [RHEA:15889]
